# RNA biosynthesis > RNA polymerase II-dependent transcription > RNA polymerase-II assembly and nuclear import > nuclear import factor (GPN1/QQT2)

Organism: Physcomitrium patens
Source: MapMan bin assignment (MapMan store resource 542)

Genes assigned to this bin (1):
- pp3c8_16870v3.1

Identifier: 15.3.1.3
Parent bin: RNA biosynthesis > RNA polymerase II-dependent transcription > RNA polymerase-II assembly and nuclear import
